Organism: Lactuca sativa
Source: MapMan bin assignment (PLAZA 5.0)

Genes assigned to this bin (2):
- Lsat_1_v5_gn_2_104520
- Lsat_1_v5_gn_0_7801

MapMan bin: Lipid metabolism > glycerolipid biosynthesis > phosphatidylethanolamine > CDP-ethanolamine pathway > aminoalcohol phosphotransferase
Identifier: 5.2.4.1.4
Parent bin: Lipid metabolism > glycerolipid biosynthesis > phosphatidylethanolamine > CDP-ethanolamine pathway
